Organism: Vagococcus martis. Proteins placed by automatic annotation (unreviewed entries).

Sub-pathway: chorismate from D-erythrose 4-phosphate and phosphoenolpyruvate
Step 2 of 7: 3-dehydroquinate synthase (EC 4.2.3.4). Genes: aroB (BW731_11830, A0A1V4DK12)
  7-phospho-2-dehydro-3-deoxy-D-arabino-heptonate = 3-dehydroquinate + phosphate [RHEA:21968]
Step 3 of 7: 3-dehydroquinate dehydratase (EC 4.2.1.10). Genes: aroD (BW731_00820, A0A1V4DF36), aroD (BW731_11335, A0A1V4DJL3)
  3-dehydroquinate = 3-dehydroshikimate + H2O [RHEA:21096]
Step 4 of 7: shikimate dehydrogenase (NADP(+)) (EC 1.1.1.25); quinate/shikimate dehydrogenase [NAD(P)(+)] (EC 1.1.1.282); quinate/shikimate dehydrogenase (NAD(+)) (EC 1.1.1.24). Genes: aroE (BW731_00830, A0A1V4DEB2), aroE (BW731_11820, A0A1V4DK50)
  shikimate + NADP(+) = 3-dehydroshikimate + NADPH + H(+) [RHEA:17737]
  L-quinate + NAD(+) = 3-dehydroquinate + NADH + H(+) [RHEA:22364]
  shikimate + NAD(+) = 3-dehydroshikimate + NADH + H(+) [RHEA:17741]
Step 5 of 7: shikimate kinase (EC 2.7.1.71). Genes: aroK (BW731_11850, A0A1V4DJW8)
  shikimate + ATP = 3-phosphoshikimate + ADP + H(+) [RHEA:13121]
Step 6 of 7: 3-phosphoshikimate 1-carboxyvinyltransferase (EC 2.5.1.19). Genes: aroA (BW731_11845, A0A1V4DJS7)
  3-phosphoshikimate + phosphoenolpyruvate = 5-O-(1-carboxyvinyl)-3-phosphoshikimate + phosphate [RHEA:21256]
Step 7 of 7: chorismate synthase (EC 4.2.3.5). Genes: aroC (BW731_11835, A0A1V4DK59)
  5-O-(1-carboxyvinyl)-3-phosphoshikimate = chorismate + phosphate [RHEA:21020]

Pathway: chorismate biosynthesis (metabolic intermediate biosynthesis) in Vagococcus martis.
